EMBL GEMs Flavobacterium suncheonense GH29 5 DSM 17707: Amino acids and related molecules
Organism: Flavobacterium suncheonense GH29 5 DSM 17707
12 reactions and 6 genes.
The model file names no subsystems; reactions are grouped by the subsystem or pathway that their identifiers have in BiGG, VMH, KEGG or MetaCyc, so a group may be only a fragment of its pathway.

1. Arginase (ARGN_1), EC 3.5.3.1
   L-Arginine + H2O -> Urea + L Ornithine  (cytosol)
   Genes: WP_026981359.1

2. Ornithine transaminase (ORNTA_1), EC 2.6.1.13
   2-Oxoglutarate + L Ornithine -> L-Glutamate + L-Glutamate 5-semialdehyde  (cytosol)

3. Dihydroxy acid dehydratase  2 3 dihydroxy 3 methylpentanoate (DHAD3)
   (R)-2,3-Dihydroxy-3-methylpentanoate -> H2O + R 2 Oxo 3 methylpentanoate  (cytosol)

4. Isoleucine dehydrogenase (ILEDHr), EC 1.4.1.20, 1.4.1.9
   H2O + L-Isoleucine + Nicotinamide adenine dinucleotide <-> H+ + Nicotinamide adenine dinucleotide - reduced + Ammonium + R 2 Oxo 3 methylpentanoate  (cytosol)
   Genes: WP_026979801.1

5. Imidazolonepropionase (IZPN_1), EC 3.5.2, 3.5.2.7
   H2O + 4-Imidazolone-5-propanoate -> N-Formimidoyl-L-glutamate  (cytosol)
   Genes: WP_026981669.1

6. Methylmalonate semialdehyde dehydrogenase  acylating (MMSDHir)
   Coenzyme A + Nicotinamide adenine dinucleotide + S Methylmalonate semialdehyde -> CO2 + Nicotinamide adenine dinucleotide - reduced + Propanoyl-CoA  (cytosol)

7. O succinylhomoserine lyase  methanethiol (SHSL3), EC 4.2.99.9
   O-Succinyl-L-homoserine + Methanethiol -> H+ + L-Methionine + Succinate  (cytosol)

8. L methionine R oxide  H2O2 (METSR_R2)
   Hydrogen peroxide + L-Methionine -> H2O + L methionine R oxide  (cytosol)
   Genes: WP_026981715.1

9. L methionine R oxide reductase  trdrd (METSR_R1)
   Reduced thioredoxin + L methionine R oxide -> H2O + L-Methionine + Oxidized thioredoxin  (cytosol)
   Genes: WP_026981715.1

10. L methionine S oxide reductase  H2O2 (METSR_S2)
   Hydrogen peroxide + L-Methionine -> H2O + L Methionine S oxide  (cytosol)
   Genes: WP_051269699.1

11. L methionine S oxide reductase  trdrd (METSR_S1), EC 1.8.4.13, 1.8.4.14
   Reduced thioredoxin + L Methionine S oxide -> H2O + L-Methionine + Oxidized thioredoxin  (cytosol)
   Genes: WP_051269699.1

12. Tryptophanase  L cysteine (TRPAS1), EC 4.4.1.1, 4.4.1.28, 4.4.1.8
   L-Cysteine + H2O -> H+ + Hydrogen sulfide + Ammonium + Pyruvate  (cytosol)
   Genes: WP_026980448.1

Genes: WP_026981359.1, WP_026979801.1, WP_026981669.1, WP_026981715.1, WP_051269699.1, WP_026980448.1